arginine degradation I (arginase pathway)

Organism: Populus trichocarpa
Source: PoplarCyc Gramene table (computationally predicted pathway/genome database)
The source copy stores no step order; order and directions below are inferred from shared metabolites.

Identifier: ARGASEDEG-PWY
Synonyms: L-arginase degradative pathway; L-glutamate biosynthesis
Pathway class: L-arginine Degradation; L-glutamate Biosynthesis
Evidence in the reference record: computational

Summary (from the reference record of this pathway):
General Background Arginase-mediated L-arginine degradation is widely distributed in the biosphere, and is found in all primary kingdoms [PMID 8759304]. The first step in this process, catalyzed by the enzyme arginase, is the hydrolysis of L-arginine to form L-ornithine and urea. There are many variations of the arginase pathway, since the fate of the products of the arginase reaction may be different in different organisms. Variants of arginase-based L-arginine-degradation pathways include arginine degradation I (arginase pathway), arginine degradation VI (arginase 2 pathway), and arginine degradation VII (arginase 3 pathway). About This Pathway This variant is the "classical" arginase pathway, having the widest distribution. The pathway is found in mammals as well as many bacteria. In this pathway L-arginine is converted into L-glutamate in a series of three steps; following the initial step, catalyzed by arginase, L-ornithine is converted to L-glutamate γ-semialdehyde by ornithine aminotransferase (OAT). L-glutamate γ-semialdehyde undergoes a spontaneous conversion to (S)-1-pyrroline-5-carboxylate, which is then converted in the third step, catalyzed by Δ-1-pyrroline-5-carboxylate dehydrogenase, to L-glutamate. In a subsequent step glutamate dehydrogenase (GDH) removes the amino group from L-glutamate, generating 2-oxoglutarate, which is fed to the TCA cycle (see glutamate degradation I). Such conversion into L-glutamate is a common route for the degradation of amino acids, including L-glutamine, L-histidine, and L-proline (see the pathways glutamine degradation I, histidine degradation I and proline degradation). In mammals, the enzymes catalyzing the reactions of this pathway are present in the mitochondrial matrix. There are two isoforms of mammalian arginases - a mitochondrial form, including the humane arginase type 2, and a cytosolic form, which includes the human arginase type 1. The cytosolic arginases, however, are believed to be involved mostly in the urea cycle (see urea cycle) [PMID 6408859], although this notion has been questioned [PMID 15050972]. Human arginases were found in many tissues, including kidney and prostate, brain, skeletal muscle, placenta, lung, mammary gland, macrophage, uterus, testis, and gut [PMID 9256072, 15050972]. In prokaryotes, this pathway is used for the catabolism of L-arginine as either a carbon or a nitrogen source. Arginases have been detected in and characterized from several species, including bacilii [PMID 2029528, 7540694], agrobacteria [PMID 3758074, 3957872], cyanobacteria [PMID 100070, 10648527], Proteus spp. [PMID 4579440], Thermus aquaticus [PMID 64178], and mycobacteria [PMID 13192096]. However, in most of these cases the fate of L-ornithine is not known [PMID 3534538]. In some cases L-arginine can can be utilized by the organism as both carbon and nitrogen source, while in others it is used only as a nitrogen source. In addition, some organisms possess the enzyme urease, which converts the urea formed by arginase into carbon monoxide and ammonia, a favorite nitrogen source. In some strains, such as Bacillus licheniformis, the pathway is subject to strong catabolite repression during growth on glucose [PMID 5674049]. In some strains, the pathway is also subject to nitrogen catabolite repression. Such regulation is species specific and is not universal [PMID 6124533]. Although this pathway was not originally believed to act in plants, later studies provided evidence for its existence [PMID 18419821, 18621980]. For example, in Pinus sylvestris (Scots pine), this pathway appears to be required to provide the glutamate that is needed for glutamine biosynthesis during the early stages of seed germination [PMID 18621980]. However, further work will be required to determine if this is the only pathway that operates in plants, or whether additional pathways such as arginine degradation VI (arginase 2 pathway) can also contribute to arginine degradation [PMID 18419821, 9576796].

Steps:
1. H2O + L-arginine => urea + L-ornithine (EC 3.5.3.1; ARGINASE-RXN)
   enzyme: arginase, encoded by GDPS-52787, GDPS-46263
2. L-ornithine + 2-oxoglutarate <=> L-glutamate + L-glutamate 5-semialdehyde (EC 2.6.1.13; ORNITHINE-GLU-AMINOTRANSFORASE-RXN)
   enzyme: ornithine aminotransferase, encoded by GDPS-45974

Genes (3): GDPS-52787, GDPS-46263, GDPS-45974
